Organism: Helicocarpus griseus UAMH5409. Proteins placed by automatic annotation (unreviewed entries).

Sub-pathway: CO(2) and NH(3) from urea (urease route)
Step 1 of 1: urease (EC 3.5.1.5). Genes: AJ79_00142 (A0A2B7YDY1)
  urea + 2 H2O + H(+) = hydrogencarbonate + 2 NH4(+) [RHEA:20557]

Pathway: urea degradation (nitrogen metabolism) in Helicocarpus griseus UAMH5409.
